Pathway: Glycosaminoglycan biosynthesis - chondroitin sulfate / dermatan sulfate - Lytechinus pictus (painted urchin)
KEGG pathway lpic00532
Organism: Lytechinus pictus (painted urchin) (Eukaryotes > Animals > other Deuterostomes > Echinoderms)
Projected from a reference pathway through KEGG orthologs, so not all of it need apply to this organism.
Class: Metabolism > Glycan biosynthesis and metabolism

Glycosaminoglycans (GAGs) are linear polysaccharide chains consisting of repeating disaccharide units and form proteglycans by covalently attaching to their core proteins. Chondroitin sulfate (CS) is a glycosaminoglycan with the disaccharide unit of beta-D-galactosamine (GalNAc) and beta-D-glucuronic acid (GlcA), and often modified with ester-linked sulfate at certain positions. Dermatan sulfate (DS) is a modified form of CS, in which a portion of D-glucuronate residues is epimerized to L-iduronates (IdoA). CS and DS are linked to serine residues in core proteins via a linkage tetrasaccharide formed by the transfer of xylose and three more residues. The assembly process of CS is initiated by transferring GalNAc residue to the linkage tetrasaccharide. The polymerization is catalyzed by bifunctional enzymes (chondroitin synthases) possessing both beta 1,3 glucuronosyltransferase and beta 1,4 N-acetylgalactosaminyltransferase activities. Chondroitin polymerization also requires the action of the chondroitin polymerizing factor. There are various O-sulfation patterns in CS and DS, where 4-O sulfation and 6-O sulfation of GalNAc and 2-O-sulfation of the uronic acids (GlcA / IdoA) are mainly found.

## Glycosaminoglycan biosynthesis, linkage tetrasaccharide (module M00057, complete in this genome)
Step 1: [Protein]-L-serine => (Xyl)1 (Ser)1. UDP-D-xylose + [Protein]-L-serine <=> UDP + G00154 (R05925, EC 2.4.2.26). Catalysed by protein xylosyltransferase: 129270325.
Step 2: (Xyl)1 (Ser)1 => (Gal)1 (Xyl)1 (Ser)1. UDP-D-galactose + G00154 <=> UDP + G00155 (R05926, EC 2.4.1.133). Catalysed by xylosylprotein 4-beta-galactosyltransferase: 129272379, 129272380.
Step 3: (Gal)1 (Xyl)1 (Ser)1 => (Gal)2 (Xyl)1 (Ser)1. UDP-D-galactose + G00155 <=> UDP + G00156 (R05927, EC 2.4.1.134). Catalysed by galactosylxylosylprotein 3-beta-galactosyltransferase: 129276301, 129276314, 129276703.
Step 4: (Gal)2 (Xyl)1 (Ser)1 => (Gal)2 (GlcA)1 (Xyl)1 (Ser)1. UDP-D-glucuronate + G00156 <=> UDP + G00157 (R05928, EC 2.4.1.135). Catalysed by galactosylgalactosylxylosylprotein 3-beta-glucuronosyltransferase 3: 129264879, 129265460.

## Glycosaminoglycan biosynthesis, chondroitin sulfate backbone (module M00058, complete in this genome)
Step 1: (Gal)2 (GlcA)1 (Xyl)1 (Ser)1 => (Gal)2 (GalNAc)1 (GlcA)1 (Xyl)1 (Ser)1. UDP-N-acetyl-D-galactosamine + G00157 <=> UDP + G00158 (R05929, EC 2.4.1.174). Catalysed by chondroitin sulfate N-acetylgalactosaminyltransferase 1/2: 129281811.
Step 2: (Gal)2 (GalNAc)1 (GlcA)1 (Xyl)1 (Ser)1 => (Gal)2 (GalNAc)1 (GlcA)2 (Xyl)1 (Ser)1. UDP-D-glucuronate + G00158 <=> UDP + G00159 (R05931, EC 2.4.1.226). Catalysed by chondroitin polymerizing factor: 129274962.
Step 3: (Gal)2 (GalNAc)1 (GlcA)2 (Xyl)1 (Ser)1 => (Gal)2 (GalNAc)2 (GlcA)2 (Xyl)1 (Ser)1. UDP-N-acetyl-D-galactosamine + G00159 <=> UDP + G00160 (R05932, EC 2.4.1.175). Catalysed by chondroitin polymerizing factor: 129274962.

## Further reactions
Chondroitin <=> Dermatan (R04104, EC 5.1.3.19). Catalysed by chondroitin-glucuronate 5-epimerase: 129254017.

## Other genes on the map
129256328: carbohydrate sulfotransferase 11-like [K01017; EC 2.8.2.5]
129256663: carbohydrate sulfotransferase 11-like [K01017; EC 2.8.2.5]
129256832: carbohydrate sulfotransferase 11-like [K01017; EC 2.8.2.5]
129257276: carbohydrate sulfotransferase 11-like [K01017; EC 2.8.2.5]
129257277: carbohydrate sulfotransferase 11-like isoform X1 [K01017; EC 2.8.2.5]
129257278: carbohydrate sulfotransferase 11-like [K01017; EC 2.8.2.5]
129258643: carbohydrate sulfotransferase 11-like [K01017; EC 2.8.2.5]
129258653: carbohydrate sulfotransferase 11-like [K01017; EC 2.8.2.5]
129259326: carbohydrate sulfotransferase 9-like [K01017; EC 2.8.2.5]
129260239: carbohydrate sulfotransferase 11-like [K01017; EC 2.8.2.5]
129262885: carbohydrate sulfotransferase 11-like isoform X1 [K01017; EC 2.8.2.5]
129267269: carbohydrate sulfotransferase 11-like [K01017; EC 2.8.2.5]
129267696: carbohydrate sulfotransferase 11-like [K01017; EC 2.8.2.5]
129268531: carbohydrate sulfotransferase 11-like [K01017; EC 2.8.2.5]
129270401: carbohydrate sulfotransferase 9-like [K01017; EC 2.8.2.5]
129281344: carbohydrate sulfotransferase 11-like [K01017; EC 2.8.2.5]
129281704: carbohydrate sulfotransferase 11-like [K01017; EC 2.8.2.5]
129281708: carbohydrate sulfotransferase 11-like [K01017; EC 2.8.2.5]
129260348: carbohydrate sulfotransferase 11-like [K04742; EC 2.8.2.5]
129260358: carbohydrate sulfotransferase 11-like [K04742; EC 2.8.2.5]
129260831: carbohydrate sulfotransferase 11-like isoform X1 [K04742; EC 2.8.2.5]
129256306: carbohydrate sulfotransferase 11-like isoform X1 [K07779; EC 2.8.2.5]
129256311: carbohydrate sulfotransferase 11-like isoform X1 [K07779; EC 2.8.2.5]
129259013: carbohydrate sulfotransferase 11-like [K07779; EC 2.8.2.5]
129260545: carbohydrate sulfotransferase 12-like [K07779; EC 2.8.2.5]
129260555: carbohydrate sulfotransferase 12-like [K07779; EC 2.8.2.5]
129267699: carbohydrate sulfotransferase 11-like [K07779; EC 2.8.2.5]
129264305: carbohydrate sulfotransferase 1-like [K01020; EC 2.8.2.17]
129265662: carbohydrate sulfotransferase 3-like [K01020; EC 2.8.2.17]
129257033: carbohydrate sulfotransferase 15-like [K08106; EC 2.8.2.33]
129262065: carbohydrate sulfotransferase 15-like [K08106; EC 2.8.2.33]
129263903: carbohydrate sulfotransferase 15-like [K08106; EC 2.8.2.33]
129272163: carbohydrate sulfotransferase 15-like [K08106; EC 2.8.2.33]
129276451: carbohydrate sulfotransferase 15-like [K08106; EC 2.8.2.33]
129276646: carbohydrate sulfotransferase 15-like [K08106; EC 2.8.2.33]
129276924: carbohydrate sulfotransferase 15-like [K08106; EC 2.8.2.33]
129277831: carbohydrate sulfotransferase 15-like [K08106; EC 2.8.2.33]
129278972: carbohydrate sulfotransferase 15-like [K08106; EC 2.8.2.33]
129280916: carbohydrate sulfotransferase 15-like [K08106; EC 2.8.2.33]
129280918: carbohydrate sulfotransferase 15-like [K08106; EC 2.8.2.33]
129281267: carbohydrate sulfotransferase 15-like [K08106; EC 2.8.2.33]
129281485: carbohydrate sulfotransferase 15-like [K08106; EC 2.8.2.33]
129256256: uronyl 2-sulfotransferase-like [K03193; EC 2.8.2.-]
129260684: carbohydrate sulfotransferase 14-like [K08105; EC 2.8.2.35]
129272558: carbohydrate sulfotransferase 14-like [K08105; EC 2.8.2.35]
129280509: carbohydrate sulfotransferase 14-like [K08105; EC 2.8.2.35]
129280687: carbohydrate sulfotransferase 14-like [K08105; EC 2.8.2.35]
129281244: carbohydrate sulfotransferase 14-like [K08105; EC 2.8.2.35]

## Modules complete in this genome
Glycosaminoglycan biosynthesis, linkage tetrasaccharide (M00057)
Glycosaminoglycan biosynthesis, chondroitin sulfate backbone (M00058)
